Pathway: Arginine biosynthesis - Bacillus freudenreichii
KEGG pathway bfd00220
Organism: Bacillus freudenreichii (Prokaryotes > Bacteria > Bacilli > Bacillus)
The steps and any description are KEGG's general ones. This genome's genes are matched to them by orthology.
Class: Metabolism > Amino acid metabolism

## Ornithine biosynthesis, glutamate => ornithine (module M00028, complete in this genome)
Step 1: L-Glutamate => N-Acetyl-L-glutamate. Acetyl-CoA + L-Glutamate <=> CoA + N-Acetyl-L-glutamate (R00259, EC 2.3.1.1). Catalysed by amino-acid N-acetyltransferase: argA (NCTC4823_03342); glutamate N-acetyltransferase / amino-acid N-acetyltransferase: oat2 (NCTC4823_03343).
Step 2: N-Acetyl-L-glutamate => N-Acetyl-L-glutamate 5-phosphate. ATP + N-Acetyl-L-glutamate <=> ADP + N-Acetyl-L-glutamate 5-phosphate (R02649, EC 2.7.2.8). Catalysed by acetylglutamate kinase: argB (NCTC4823_02182).
Step 3: N-Acetyl-L-glutamate 5-phosphate => N-Acetyl-L-glutamate 5-semialdehyde. N-Acetyl-L-glutamate 5-semialdehyde + Orthophosphate + NADP+ <=> N-Acetyl-L-glutamate 5-phosphate + NADPH + H+ (R03443, EC 1.2.1.38). Catalysed by N-acetyl-gamma-glutamyl-phosphate reductase: argC (NCTC4823_02181).
Step 4: N-Acetyl-L-glutamate 5-semialdehyde => N-Acetylornithine. N-Acetylornithine + 2-Oxoglutarate <=> N-Acetyl-L-glutamate 5-semialdehyde + L-Glutamate (R02283, EC 2.6.1.11). Catalysed by acetylornithine/N-succinyldiaminopimelate aminotransferase: argD (NCTC4823_02183).
Step 5: N-Acetylornithine => L-Ornithine. N-Acetylornithine + H2O <=> Acetate + L-Ornithine (R00669, EC 3.5.1.16). Catalysed by acetylornithine deacetylase: argE_1 (NCTC4823_00157), argE_2 (NCTC4823_00171), argE_3 (NCTC4823_00253), argE_4 (NCTC4823_00615). Alternatively: N-Acetylornithine + L-Glutamate <=> L-Ornithine + N-Acetyl-L-glutamate (R02282, EC 2.3.1.35). Catalysed by glutamate N-acetyltransferase / amino-acid N-acetyltransferase: oat2.

## Arginine biosynthesis, ornithine => arginine (module M00844, complete in this genome)
Step 1: Carbamoyl phosphate + L-Ornithine => L-Citrulline. Carbamoyl phosphate + L-Ornithine <=> Orthophosphate + L-Citrulline (R01398, EC 2.1.3.3). Catalysed by ornithine carbamoyltransferase: argF (NCTC4823_02186).
Step 2: L-Citrulline + L-Aspartate => N-(L-Arginino)succinate. ATP + L-Citrulline + L-Aspartate <=> AMP + Diphosphate + N-(L-Arginino)succinate (R01954, EC 6.3.4.5). Catalysed by argininosuccinate synthase: argG (NCTC4823_01325).
Step 3: N-(L-Arginino)succinate => L-Arginine + Fumarate. N-(L-Arginino)succinate <=> Fumarate + L-Arginine (R01086, EC 4.3.2.1). Catalysed by argininosuccinate lyase: argH_1 (NCTC4823_01326), argH_2 (NCTC4823_01559).

## Ornithine-ammonia cycle (module M00978, partly present)
Step 1: Ammonia => L-Glutamine. ATP + L-Glutamate + Ammonia <=> ADP + Orthophosphate + L-Glutamine (R00253, EC 6.3.1.2). Catalysed by glutamine synthetase: glnA_1 (NCTC4823_00581), glnA_2 (NCTC4823_02377).
Step 2: L-Glutamine => Carbamoyl phosphate. 2 ATP + L-Glutamine + HCO3- + H2O <=> 2 ADP + Orthophosphate + L-Glutamate + Carbamoyl phosphate (R00575, EC 6.3.5.5). Catalysed by carbamoyl-phosphate synthase large subunit: carB_1 (NCTC4823_02185), carB_2 (NCTC4823_02543); carbamoyl-phosphate synthase small subunit: carA (NCTC4823_02184), pyrAA (NCTC4823_02544).
Step 3: Carbamoyl phosphate => L-Citrulline. Reaction R01398 (argF), as in step 1 of module M00844.
Step 4: L-Citrulline => N-(L-Arginino)succinate. Reaction R01954 (argG), as in step 2 of module M00844.
Step 5: N-(L-Arginino)succinate => L-Arginine. Reaction R01086 (argH_1, argH_2), as in step 3 of module M00844.
Step 6: L-Arginine => CO2 + Ammonia. Reaction R13308. No gene is listed for this step.

## Further reactions
* N-Acetyl-L-citrulline => L-Citrulline. N-Acetyl-L-citrulline + H2O <=> Acetate + L-Citrulline (R09107, EC 3.5.1.16). Catalysed by acetylornithine deacetylase: argE_1, argE_2, argE_3, argE_4.
* L-Arginine => L-Ornithine + Urea. L-Arginine + H2O <=> L-Ornithine + Urea (R00551, EC 3.5.3.1). Catalysed by arginase: argI (NCTC4823_04009).
* L-Glutamate <=> Ammonia. L-Glutamate + NAD+ + H2O <=> 2-Oxoglutarate + Ammonia + NADH + H+ (R00243, EC 1.4.1.2, 1.4.1.3). Catalysed by glutamate dehydrogenase: gluD_1 (NCTC4823_01125); glutamate dehydrogenase (NAD(P)+): gluD_2 (NCTC4823_03639).
* L-Glutamate <=> Ammonia. L-Glutamate + NADP+ + H2O <=> 2-Oxoglutarate + Ammonia + NADPH + H+ (R00248, EC 1.4.1.3, 1.4.1.4). Catalysed by glutamate dehydrogenase (NAD(P)+): gluD_2; glutamate dehydrogenase (NADP+): gdhA (NCTC4823_00347).
* L-Arginine <=> L-Citrulline. 2 L-Arginine + 3 Reduced flavodoxin + 4 Oxygen <=> 2 L-Citrulline + 2 Nitric oxide + 3 Oxidized flavodoxin + 4 H2O (R11711, EC 1.14.14.47). Catalysed by nitric-oxide synthase, bacterial: nos (NCTC4823_03517).
* L-Glutamine => Ammonia. L-Glutamine + H2O <=> L-Glutamate + Ammonia (R00256, EC 3.5.1.2, 6.3.5.5). Catalysed by glutaminase: glsA (NCTC4823_03164); carbamoyl-phosphate synthase large subunit: carB_1, carB_2; carbamoyl-phosphate synthase small subunit: carA, pyrAA; phosphoribosylformylglycinamidine synthase subunit PurQ / glutaminase: purQ (NCTC4823_03296).
* Urea => Ammonia + HCO3-. Urea + 2 H2O <=> HCO3- + 2 Ammonia (R13420, EC 3.5.1.5). Catalysed by urease subunit alpha: ureC (NCTC4823_03949); urease subunit beta: ureB (NCTC4823_03948); urease subunit gamma: ureA (NCTC4823_03947).
* 2-Oxoglutarate => L-Glutamate. L-Aspartate + 2-Oxoglutarate <=> Oxaloacetate + L-Glutamate (R00355, EC 2.6.1.1). Catalysed by aspartate aminotransferase: aspB_2 (NCTC4823_02057).

## Modules complete in this genome
* Ornithine biosynthesis, glutamate => ornithine (M00028)
* Arginine biosynthesis, ornithine => arginine (M00844)
